A KEGG organism pathway
Organism: Arvicola amphibius (Eurasian water vole) (Eukaryotes > Animals > Mammals > Rodents)
Projected from a reference pathway through KEGG orthologs, so not all of it need apply to this organism.

Interactions and regulation (reference wiring, genes placed by orthology):
  Key: -> activation, -| inhibition, => induced expression, =| repressed expression, --- binding, -+- dissociation, ..> indirect effect, -/- lost interaction, ... state change.
  Il1b -> Il1r1/Il1rap
  Il1r1/Il1rap -> Mapk11 group (Mapk11, Mapk12, Mapk13, Mapk14); Mtor (indirect effect)
  Mtor => Irf4; Rorc; Rora (indirect effect)
  Mapk11 group => Irf4; Rorc; Rora (indirect effect)
  Tgfb1 -> Tgfbr1/Tgfbr2
  Tgfbr1/Tgfbr2 -> Smad2/Smad3/Smad4
  Smad2/Smad3/Smad4 => Rorc; Rora; Il23r/Il12rb1
  Il21 -> the complex of Jak1/Jak3 + Il21r/Il2rg
  Il6 -> the complex of Jak1/Jak2 + Il6r/Il6st
  Il23a -> the complex of Jak2 + Tyk2 + Il23r/Il12rb1
  Il21r/Il2rg -> Stat3
  Stat3 => Rorc; Rora; Hif1a; Il23r/Il12rb1; Il17a; Il17f; Il21; Il22
  Il6r/Il6st -> Stat3
  Il23r/Il12rb1 -> Stat3
  Cd4 --- Lck
  Lck -> 119823041 [ZAP70]
  Calcium cation -> Ppp3cb group (Ppp3cb, Ppp3cc, Ppp3ca, Ppp3r1, Ppp3r2)
  Ppp3cb group -> Nfatc2/Nfatc1/Nfatc3 (dephosphorylation)
  Nfatc2/Nfatc1/Nfatc3 => Il17a; Il17f; Il21; Il22
  the complex of Hsp90aa1 group (Hsp90aa1, Hsp90ab1, 119804726 [HSP90A], 119826175 [HSP90A]) + Ahr -> Il17a; Il17f; Il21; Il22 (indirect effect)
  the complex of Rorc + Rora => Il17a; Il17f; Il21; Il22
  the complex of Cd3e + Cd3g + Cd3d + Cd247 --- 119823041 [ZAP70]
  Plcg1 -> D-myo-Inositol 1,4,5-trisphosphate; Diacylglycerol
  Diacylglycerol -> Prkcq
  Mapk3/Mapk1 -> Fos (phosphorylation)
  Mapk11 group -> Jun (phosphorylation)
  Chuk/Ikbkb/Ikbkg phosphorylates Nfkbib/Nfkbia/Nfkbie
  Il4 -> the complex of Jak1/Jak3 + Il4r/Il2rg
  Il4r/Il2rg -> Stat6
  Stat6 => Gata3
  Mapk9/Mapk10/Mapk8 -> Jun (phosphorylation)
  Gata3 =| Rorc
  Il27/Ebi3 -> the complex of Il27ra + Jak1/Jak2 + Tyk2
  Ifng -> the complex of Jak1/Jak2 + Ifngr1/Ifngr2
  Il27ra -> Stat1
  Stat1 => Tbx21
  Ifngr1/Ifngr2 -> Stat1
  Tbx21 -| Runx1
  Runx1 => Rorc
  Smad2/Smad3/Smad4 => Foxp3
  Il2 -> the complex of Jak1/Jak3 + Il2ra/Il2rb/Il2rg
  Retinoate -> the complex of Rara + Rxra/Rxrb/Rxrg (indirect effect)
  the complex of Rara + Rxra/Rxrb/Rxrg => Foxp3
  Il2ra/Il2rb/Il2rg -> 119812127 [STAT5A]/119811038 [STAT5B]
  119812127 [STAT5A]/119811038 [STAT5B] => Foxp3
  Foxp3 --- Runx1
  Foxp3 -| Rorc
  Rorc => Il17a; Il17f; Il21; Il22

Genes:
  Plcg1 (119814207): 1-phosphatidylinositol 4,5-bisphosphate phosphodiesterase gamma-1 isoform X1 [K01116; EC 3.1.4.11]
  Nfkb1 (119801102): nuclear factor NF-kappa-B p105 subunit isoform X1 [K02580]
  Nfkbib (119820618): NF-kappa-B inhibitor beta [K02581]
  119804726: heat shock protein HSP 90-alpha-like [K04079]
  Hsp90aa1 (119819465): heat shock protein HSP 90-alpha [K04079]
  Hsp90ab1 (119823256): heat shock protein HSP 90-beta [K04079]
  119826175: heat shock protein HSP 90-beta-like [K04079]
  Ppp3cb (119800012): serine/threonine-protein phosphatase 2B catalytic subunit beta isoform isoform X1 [K04348; EC 3.1.3.16]
  Ppp3cc (119800123): serine/threonine-protein phosphatase 2B catalytic subunit gamma isoform isoform X1 [K04348; EC 3.1.3.16]
  Ppp3ca (119800939): serine/threonine-protein phosphatase 2B catalytic subunit alpha isoform [K04348; EC 3.1.3.16]
  Mapk3 (119813356): mitogen-activated protein kinase 3 [K04371; EC 2.7.11.24]
  Mapk1 (119824680): mitogen-activated protein kinase 1 [K04371; EC 2.7.11.24]
  Fos (119819161): proto-oncogene c-Fos [K04379]
  Il1r1 (119822271): interleukin-1 receptor type 1 isoform X1 [K04386]
  Tgfbr2 (119810460): TGF-beta receptor type-2 isoform X1 [K04388; EC 2.7.11.30]
  Mapk9 (119811270): LOW QUALITY PROTEIN: mitogen-activated protein kinase 9 [K04440; EC 2.7.11.24]
  Mapk10 (119813574): mitogen-activated protein kinase 10 [K04440; EC 2.7.11.24]
  Mapk8 (119827427): mitogen-activated protein kinase 8 isoform X1 [K04440; EC 2.7.11.24]
  Mapk11 (119822988): mitogen-activated protein kinase 11 [K04441; EC 2.7.11.24]
  Mapk12 (119823276): mitogen-activated protein kinase 12 [K04441; EC 2.7.11.24]
  Mapk13 (119823839): mitogen-activated protein kinase 13 isoform X1 [K04441; EC 2.7.11.24]
  Mapk14 (119823840): mitogen-activated protein kinase 14 isoform X1 [K04441; EC 2.7.11.24]
  Nfatc1 (119814795): nuclear factor of activated T-cells, cytoplasmic 1 isoform X1 [K04446]
  Jak2 (119822265): tyrosine-protein kinase JAK2 isoform X1 [K04447; EC 2.7.10.2]
  Jun (119816694): transcription factor AP-1 [K04448]
  Chuk (119816335): inhibitor of nuclear factor kappa-B kinase subunit alpha isoform X1 [K04467; EC 2.7.11.10]
  Smad2 (119814613): mothers against decapentaplegic homolog 2 [K04500]
  Smad4 (119814141): mothers against decapentaplegic homolog 4 [K04501]
  Il1b (119814887): interleukin-1 beta [K04519]
  Tgfbr1 (119826264): TGF-beta receptor type-1 isoform X1 [K04674; EC 2.7.11.30]
  Ifng (119803682): interferon gamma [K04687]
  Stat3 (119811206): signal transducer and activator of transcription 3 isoform X1 [K04692]
  Il1rap (119825053): interleukin 1 receptor accessory protein [K04723]
  Nfkbia (119818958): NF-kappa-B inhibitor alpha [K04734]
  Rela (119803437): transcription factor p65 isoform X1 [K04735]
  Il6r (119800734): interleukin-6 receptor subunit alpha isoform X1 [K05055]
  Il6st (119808804): interleukin-6 receptor subunit beta isoform X1 [K05060]
  Il12rb1 (119813538): LOW QUALITY PROTEIN: interleukin-12 receptor subunit beta-1 [K05063]
  Il23r (119807259): interleukin-23 receptor [K05065]
  Il2ra (119817084): interleukin-2 receptor subunit alpha [K05068]
  Il2rb (119823009): interleukin-2 receptor subunit beta [K05069]
  Il2rg (119804964): cytokine receptor common subunit gamma [K05070]
  Il4r (119814441): interleukin-4 receptor subunit alpha [K05071]
  Il21r (119821328): interleukin-21 receptor [K05075]
  Ifngr1 (119821190): interferon gamma receptor 1 [K05132]
  Ifngr2 (119825404): interferon gamma receptor 2 [K05133]
  Il6 (119808459): interleukin-6 [K05405]
  Il23a (119803217): interleukin-23 subunit alpha [K05426]
  Il2 (119825919): interleukin-2 [K05429]
  Il4 (119811116): interleukin-4 [K05430]
  Il21 (119826008): interleukin-21 [K05434]
  Il22 (119803697): interleukin-22 [K05445]
  Il17a (119822211): interleukin-17A [K05489]
  Il17f (119822160): interleukin-17F [K05494]
  Lck (119816479): tyrosine-protein kinase Lck [K05856; EC 2.7.10.2]
  Nfkbie (119823254): NF-kappa-B inhibitor epsilon [K05872]
  Ppp3r1 (119823004): calcineurin subunit B type 1 [K06268]
  Ppp3r2 (119826596): calcineurin subunit B type 2 [K06268]
  Cd3d (119809864): T-cell surface glycoprotein CD3 delta chain isoform X1 [K06450]
  Cd3e (119810074): T-cell surface glycoprotein CD3 epsilon chain [K06451]
  Cd3g (119809863): T-cell surface glycoprotein CD3 gamma chain [K06452]
  Cd247 (119827341): CD3Z antigen, zeta polypeptide [K06453]
  Cd4 (119807903): T-cell surface glycoprotein CD4 [K06454]
  119804328: H-2 class II histocompatibility antigen, A-R alpha chain-like [K06752]
  119822584: HLA class II histocompatibility antigen, DO beta chain [K06752]
  119823000: H-2 class II histocompatibility antigen, E-U alpha chain [K06752]
  119823089: RLA class II histocompatibility antigen, DP alpha-1 chain isoform X1 [K06752]
  119823094: H-2 class II histocompatibility antigen, A-K alpha chain [K06752]
  119823105: class II histocompatibility antigen, M beta 1 chain [K06752]
  119823315: rano class II histocompatibility antigen, A beta chain-like [K06752]
  119823357: HLA class II histocompatibility antigen, DP beta 1 chain [K06752]
  119823381: LOW QUALITY PROTEIN: HLA class II histocompatibility antigen, DO alpha chain [K06752]
  119823508: H-2 class II histocompatibility antigen, A-F alpha chain-like [K06752]
  119823509: H-2 class II histocompatibility antigen, A-U beta chain-like [K06752]
  119823797: H-2 class II histocompatibility antigen, E-D beta chain-like [K06752]
  119823798: H-2 class II histocompatibility antigen, E-S beta chain-like [K06752]
  119823958: H-2 class II histocompatibility antigen, I-E beta chain [K06752]
  119823967: class II histocompatibility antigen, M alpha chain [K06752]
  121677314: uncharacterized protein LOC121677314 [K06752]
  Mtor (119816408): serine/threonine-protein kinase mTOR [K07203; EC 2.7.11.1]
  Ikbkb (119812324): inhibitor of nuclear factor kappa-B kinase subunit beta [K07209; EC 2.7.11.10]
  Ikbkg (119804668): NF-kappa-B essential modulator isoform X1 [K07210]
  119823041: tyrosine-protein kinase ZAP-70 [K07360; EC 2.7.10.2]
  Hif1a (119818988): hypoxia-inducible factor 1-alpha isoform X1 [K08268]
  Runx1 (119824910): runt-related transcription factor 1 isoform X1 [K08367]
  Rxra (119818907): retinoic acid receptor RXR-alpha isoform X1 [K08524]
  Rxrb (119822749): retinoic acid receptor RXR-beta isoform X3 [K08525]
  Rxrg (119827442): retinoic acid receptor RXR-gamma isoform X1 [K08526]
  Rara (119812399): retinoic acid receptor alpha isoform X1 [K08527]
  Rora (119808711): nuclear receptor ROR-alpha isoform X1 [K08532]
  Rorc (119800589): RAR-related orphan receptor gamma [K08534]
  Ahr (119818620): aryl hydrocarbon receptor isoform X1 [K09093]
  Irf4 (119817467): interferon regulatory factor 4 [K09445]
  Foxp3 (119805251): forkhead box P3 [K10163]
  Tbx21 (119813678): T-box protein 21 [K10166]
  Jak1 (119816123): tyrosine-protein kinase JAK1 [K11217; EC 2.7.10.2]
  Jak3 (119811901): tyrosine-protein kinase JAK3 isoform X1 [K11218; EC 2.7.10.2]
  Tyk2 (119809989): non-receptor tyrosine-protein kinase TYK2 [K11219; EC 2.7.10.2]
  Stat1 (119803912): signal transducer and activator of transcription 1-alpha/beta [K11220]
  119812127: signal transducer and activator of transcription 5A [K11223]
  119811038: signal transducer and activator of transcription 5B [K11224]
  Stat6 (119803503): signal transducer and activator of transcription 6 [K11225]
  Tgfb1 (119821456): transforming growth factor beta-1 proprotein isoform X1 [K13375]
  Nfatc2 (119815528): nuclear factor of activated T-cells, cytoplasmic 2 isoform X1 [K17332]
  Nfatc3 (119801672): nuclear factor of activated T-cells, cytoplasmic 3 isoform X1 [K17333]
  Gata3 (119817465): GATA-binding protein 3 [K17895]
  Prkcq (119816733): protein kinase C theta type [K18052; EC 2.7.11.13]
  Il27ra (119802012): interleukin-27 receptor subunit alpha [K19598]
  Il27 (119826351): LOW QUALITY PROTEIN: interleukin-27 subunit alpha [K22629]
  Smad3 (119809845): mothers against decapentaplegic homolog 3 [K23605]
  Ebi3 (119822678): interleukin-27 subunit beta [K24476]

The pathway described above: Th17 cell differentiation - Arvicola amphibius (Eurasian water vole)
KEGG pathway aamp04659
Class: Organismal Systems > Immune system
